Organism: Scedosporium apiospermum. Proteins placed by automatic annotation (unreviewed entries).

Sub-pathway: 7,8-dihydrofolate from 2-amino-4-hydroxy-6-hydroxymethyl-7,8-dihydropteridine diphosphate and 4-aminobenzoate
Step 1 of 2: dihydropteroate synthase (EC 2.5.1.15); 2-amino-4-hydroxy-6-hydroxymethyldihydropteridine diphosphokinase (EC 2.7.6.3); dihydroneopterin aldolase (EC 4.1.2.25). Genes: SAPIO_CDS8367 (A0A084FZH0)
  (7,8-dihydropterin-6-yl)methyl diphosphate + 4-aminobenzoate = 7,8-dihydropteroate + diphosphate [RHEA:19949]
  6-hydroxymethyl-7,8-dihydropterin + ATP = (7,8-dihydropterin-6-yl)methyl diphosphate + AMP + H(+) [RHEA:11412]
  7,8-dihydroneopterin = 6-hydroxymethyl-7,8-dihydropterin + glycolaldehyde [RHEA:10540]

Pathway: tetrahydrofolate biosynthesis (cofactor biosynthesis) in Scedosporium apiospermum.
